Coenzyme metabolism > thiamine pyrophosphate biosynthesis > hydroxymethylpyrimidine diphosphate biosynthesis > thiamine monophosphate phosphatase (Th2)
Sorghum bicolor, MapMan bin assignment (PLAZA 5.0)

Identifier: 7.2.1.3
Parent bin: Coenzyme metabolism > thiamine pyrophosphate biosynthesis > hydroxymethylpyrimidine diphosphate biosynthesis

Genes assigned to this bin (1):
- LOC8054813 (bifunctional TH2 protein, mitochondrial)
